Pathway: Alcoholism - Sus scrofa (pig)
KEGG pathway ssc05034
Organism: Sus scrofa (pig) (Eukaryotes > Animals > Mammals > Artiodactyla)
The steps and any description are KEGG's general ones. This genome's genes are matched to them by orthology.
Class: Human Diseases > Substance dependence

Alcoholism, also called dependence on alcohol (ethanol), is a chronic relapsing disorder that is progressive and has serious detrimental health outcomes. As one of the primary mediators of the rewarding effects of alcohol, dopaminergic ventral tegmental area (VTA) projections to the nucleus accumbens (NAc) have been identified. Acute exposure to alcohol stimulates dopamine release into the NAc, which activates D1 receptors, stimulating PKA signaling and subsequent CREB-mediated gene expression, whereas chronic alcohol exposure leads to an adaptive downregulation of this pathway, in particular of CREB function. The decreased CREB function in the NAc may promote the intake of drugs of abuse to achieve an increase in reward and thus may be involved in the regulation of positive affective states of addiction. PKA signaling also affects NMDA receptor activity and may play an important role in neuroadaptation in response to chronic alcohol exposure.

Interactions and regulation (reference wiring, genes placed by orthology):
* Key: -> activation, -| inhibition, => induced expression, =| repressed expression, --- binding, -+- dissociation, ..> indirect effect, -/- lost interaction, ... state change.
* Ethanol -| GRIN1 group (GRIN1, GRIN2A, GRIN2B, GRIN2C, GRIN2D, GRIN3A, GRIN3B)
* HDAC2 group (HDAC2, HDAC1, HDAC3, HDAC5, HDAC4, HDAC6, HDAC7, HDAC8, HDAC9, HDAC10, HDAC11) --- the complex of H2AZ1 group (H2AZ1, H2AC1, H2AC14, H2AC21, H2AC15, H2AC8, H2AC13, H2AC7, H2AZ2, MACROH2A1, H2AB1, H2AL1Q, H2AX, H2AB2, H2AC25, H2AC17, H2AC19, H2AJ, MACROH2A2, H2AC18, H2AC20, H2AC6, H2AC4, H2AC10, H2AC11, H2AC12, 100624295 [H2A]) + H2BC1 group (H2BC1, H2BC2, H2BC6, H2BC14, H2BC8, H2BC5, H2BC16, H2BC26, H2BL1, H2BC15, H2BC19, H2BC21, H2BK1, H2BC20, H2BC18, H2BC3, H2BC10, H2BC9, H2BC11, H2BC13, H2BC12, 100155404 [H2B])
* HAT1 --- the complex of H4C11 group (H4C11, H4C14, H4C3, H4C6, H4C8, H4C9, H4C20) + H3C4 group (H3C4, H3C14, H3-3B, H4C12, H3C15, H3C6, H3C12, H3-3A, 100627410 [H3], 110261735 [H3])
* Dopamine -> DRD2; DRD1
* DRD2 -> GNAI1 group (GNAI1, GNAI3, GNAI2, GNAO1, GNB1, GNB2, GNB3, GNB4, GNB5, GNG2, GNG3, GNG4, GNG5, GNG7, GNG8, GNG10, GNG11, GNG12, GNG14, GNG13, GNGT1, 100621431 [GNGT2], 110255211 [GNGT2])
* GNAI1 group -> ADCY5
* ADCY5 -> 3',5'-Cyclic AMP
* 3',5'-Cyclic AMP -> PRKACB/PRKACA
* PRKACB/PRKACA -> CREB1 group (CREB1, ATF2, ATF4, CREB3L4, CREB3, CREB3L1, CREB3L2, CREB3L3, CREB5, ATF6B) (phosphorylation)
* CREB1 group => CRH; NPY; BDNF
* BDNF -> NTRK2
* DRD1 -> GNAS
* GNAS -> ADCY5
* Ethanol -| SLC29A3/SLC29A2/SLC29A1
* Adenosine -> ADORA2A/ADORA2B
* ADORA2A/ADORA2B -> GNAS
* SOS2/SOS1 -> HRAS/KRAS/NRAS
* HRAS/KRAS/NRAS -> ARAF/BRAF/RAF1
* ARAF/BRAF/RAF1 -> MAP2K1 (phosphorylation)
* MAP2K1 -> MAPK1/MAPK3 (phosphorylation)
* MAPK1/MAPK3 => PDYN (indirect effect)
* CALM1 group (CALM1, CALML4, CALM2, CALML6, CALML5, CALM3) -> CAMKK1/CAMKK2; HRAS/KRAS/NRAS
* MAPK1/MAPK3 -> CREB1 group (indirect effect)
* CREB1 group => FOSB
* CAMKK1/CAMKK2 -> CAMK4
* CAMK4 -> CREB1 group (phosphorylation)
* PKIA -| PRKACB/PRKACA
* PRKACB/PRKACA -> PPP1R1B; GRIN1 group (phosphorylation)
* PPP1R1B -| PPP1CB/PPP1CA/PPP1CC
* PPP1CB/PPP1CA/PPP1CC -| GRIN1 group (dephosphorylation)

Genes:
* MAOA (414424): amine oxidase [flavin-containing] A [K00274; EC 1.4.3.4]
* MAOB (414909): amine oxidase [flavin-containing] B [K00274; EC 1.4.3.4]
* TH (110259705): tyrosine 3-monooxygenase [K00501; EC 1.14.16.2]
* CAMKK1 (503667): calcium/calmodulin-dependent protein kinase kinase 1 isoform X1 [K00908; EC 2.7.11.17]
* DDC (396857): aromatic-L-amino-acid decarboxylase isoform X1 [K01593; EC 4.1.1.28, 4.1.1.105]
* CALM1 (100154056): calmodulin [K02183]
* CALML4 (100519528): calmodulin-like 4 [K02183]
* CALM2 (100522926): calmodulin [K02183]
* CALML6 (100623661): LOW QUALITY PROTEIN: calmodulin-like protein 6 [K02183]
* CALML5 (100738118): calmodulin-like protein 5 [K02183]
* CALM3 (396838): calmodulin [K02183]
* HRAS (110259208): GTPase HRas isoform X1 [K02833]
* SOS2 (100156602): son of sevenless homolog 2 [K03099]
* SOS1 (100520187): son of sevenless homolog 1 isoform X1 [K03099]
* DRD1 (100144487): D(1A) dopamine receptor [K04144]
* DRD2 (100624857): D(2) dopamine receptor [K04145]
* ADORA2A (503661): adenosine receptor A2a [K04266]
* ADORA2B (606745): adenosine receptor A2b [K04267]
* PRKACB (100623628): cAMP-dependent protein kinase catalytic subunit beta isoform X1 [K04345; EC 2.7.11.11]
* PRKACA (397652): cAMP-dependent protein kinase catalytic subunit alpha isoform X1 [K04345; EC 2.7.11.11]
* GNG12 (100270820): guanine nucleotide-binding protein G(I)/G(S)/G(O) subunit gamma-12 [K04347]
* GNG14 (100520008): uncharacterized LOC105372280 homolog [K04347]
* BDNF (397495): brain-derived neurotrophic factor precursor [K04355]
* NTRK2 (100519209): BDNF/NT-3 growth factors receptor isoform X1 [K04360; EC 2.7.10.1]
* GRB2 (100192436): growth factor receptor-bound protein 2 [K04364]
* BRAF (100514612): serine/threonine-protein kinase B-raf isoform X6 [K04365; EC 2.7.11.1]
* RAF1 (100737448): RAF proto-oncogene serine/threonine-protein kinase isoform X1 [K04366; EC 2.7.11.1]
* MAP2K1 (100233191): dual specificity mitogen-activated protein kinase kinase 1 [K04368; EC 2.7.12.2]
* MAPK1 (100153927): mitogen-activated protein kinase 1 [K04371; EC 2.7.11.24]
* MAPK3 (445013): mitogen-activated protein kinase 3 [K04371; EC 2.7.11.24]
* ATF4 (100144302): cyclic AMP-dependent transcription factor ATF-4 [K04374]
* ATF2 (100513441): cyclic AMP-dependent transcription factor ATF-2 isoform X1 [K04450]
* GNAO1 (100516976): guanine nucleotide-binding protein G(o) subunit alpha isoform X1 [K04534]
* GNB1 (110261346): guanine nucleotide-binding protein G(I)/G(S)/G(T) subunit beta-1 [K04536]
* GNB2 (100516546): guanine nucleotide-binding protein G(I)/G(S)/G(T) subunit beta-2 [K04537]
* GNB4 (100524280): guanine nucleotide-binding protein subunit beta-4 [K04538]
* GNB5 (100157949): guanine nucleotide-binding protein subunit beta-5 [K04539]
* GNG3 (100620948): guanine nucleotide-binding protein G(I)/G(S)/G(O) subunit gamma-3 isoform X1 [K04540]
* GNG4 (102167388): guanine nucleotide-binding protein G(I)/G(S)/G(O) subunit gamma-4 [K04541]
* GNG5 (102166994): guanine nucleotide-binding protein G(I)/G(S)/G(O) subunit gamma-5 [K04542]
* GNG7 (100621275): guanine nucleotide-binding protein G(I)/G(S)/G(O) subunit gamma-7 [K04543]
* GNG8 (100622520): guanine nucleotide-binding protein G(I)/G(S)/G(O) subunit gamma-8 isoform X1 [K04544]
* GNG10 (100515992): guanine nucleotide-binding protein G(I)/G(S)/G(O) subunit gamma-10 isoform X1 [K04545]
* GNG11 (100522202): guanine nucleotide-binding protein G(I)/G(S)/G(O) subunit gamma-11 [K04546]
* GNG13 (100511870): guanine nucleotide-binding protein G(I)/G(S)/G(O) subunit gamma-13 [K04547]
* GNGT1 (100519790): guanine nucleotide-binding protein G(T) subunit gamma-T1 isoform X1 [K04548]
* 100621431: uncharacterized protein LOC100621431 isoform X1 [K04549]
* 110255211: guanine nucleotide-binding protein G(I)/G(S)/G(O) subunit gamma-T2 isoform X2 [K04549]
* GNAI1 (100144419): guanine nucleotide-binding protein G(i) subunit alpha-1 [K04630]
* GNAI3 (100144421): guanine nucleotide-binding protein G(k) subunit alpha [K04630]
* GNAI2 (397523): guanine nucleotide-binding protein G(i) subunit alpha-2 [K04630]
* GNAS (100049657): SCG6 (secretogranin VI) isoform SCG6 [K04632]
* SLC6A3 (100521346): sodium-dependent dopamine transporter [K05036]
* GRIN1 (397440): glutamate receptor ionotropic, NMDA 1 isoform X1 [K05208]
* GRIN2A (100736832): glutamate receptor ionotropic, NMDA 2A isoform X1 [K05209]
* GRIN2B (100626022): glutamate receptor ionotropic, NMDA 2B [K05210]
* GRIN2C (100515684): LOW QUALITY PROTEIN: glutamate receptor ionotropic, NMDA 2C [K05211]
* GRIN2D (100521797): LOW QUALITY PROTEIN: glutamate receptor ionotropic, NMDA 2D [K05212]
* GRIN3A (100153054): glutamate receptor ionotropic, NMDA 3A isoform X1 [K05213]
* GRIN3B (100623799): glutamate receptor ionotropic, NMDA 3B [K05214]
* NPY (397304): pro-neuropeptide Y precursor [K05232]
* CRH (100127468): corticoliberin precursor [K05256]
* CAMK4 (100515364): calcium/calmodulin-dependent protein kinase type IV isoform X3 [K05869; EC 2.7.11.17]
* CREB1 (100736562): cyclic AMP-responsive element-binding protein 1 isoform X1 [K05870]
* CREB1 (397449): cAMP responsive element binding protein 1 [K05870]
* HDAC2 (100156170): histone deacetylase 2 [K06067; EC 3.5.1.98]
* HDAC1 (100622482): histone deacetylase 1 [K06067; EC 3.5.1.98]
* PPP1CB (397378): serine/threonine-protein phosphatase PP1-beta catalytic subunit [K06269; EC 3.1.3.16]
* PPP1CA (733611): serine/threonine-protein phosphatase PP1-alpha catalytic subunit [K06269; EC 3.1.3.16]
* PPP1CC (733612): serine/threonine-protein phosphatase PP1-gamma catalytic subunit [K06269; EC 3.1.3.16]
* SHC1 (100156321): SHC-transforming protein 1 isoform X2 [K06279]
* CAMKK2 (100157312): calcium/calmodulin-dependent protein kinase kinase 2 isoform X3 [K07359; EC 2.7.11.17]
* GNB3 (100154522): guanine nucleotide-binding protein G(I)/G(S)/G(T) subunit beta-3 [K07825]
* GNG2 (102165618): guanine nucleotide-binding protein G(I)/G(S)/G(O) subunit gamma-2 [K07826]
* KRAS (100518251): GTPase KRas isoform X2 [K07827]
* NRAS (100739349): GTPase NRas precursor [K07828]
* ADCY5 (100155970): adenylate cyclase type 5 isoform X1 [K08045; EC 4.6.1.1]
* SLC18A1 (100154435): chromaffin granule amine transporter isoform X1 [K08155]
* SLC18A2 (100154950): synaptic vesicular amine transporter [K08155]
* ARAF (397601): serine/threonine-protein kinase A-Raf [K08845; EC 2.7.11.1]
* FOSB (110261009): LOW QUALITY PROTEIN: protein fosB [K09029]
* CREB5 (100515635): cyclic AMP-responsive element-binding protein 5 isoform X1 [K09047]
* CREB3L4 (100142688): cyclic AMP-responsive element-binding protein 3-like protein 4 [K09048]
* CREB3 (100142689): cyclic AMP-responsive element-binding protein 3 [K09048]
* CREB3L1 (100516663): cyclic AMP-responsive element-binding protein 3-like protein 1 [K09048]
* CREB3L2 (100520468): cyclic AMP-responsive element-binding protein 3-like protein 2 [K09048]
* CREB3L3 (100522979): cyclic AMP-responsive element-binding protein 3-like protein 3 isoform X1 [K09048]
* ATF6B (100144516): cyclic AMP-dependent transcription factor ATF-6 beta [K09049]
* H2AZ1 (100141311): histone H2A.Z [K11251]
* H2AC1 (100153329): histone H2A type 1-A [K11251]
* H2AC14 (100154071): histone H2A type 1-like [K11251]
* H2AC21 (100154181): histone H2A type 2-B [K11251]
* H2AC15 (100154508): histone H2A type 1-F-like [K11251]
* H2AC8 (100155734): histone H2A type 1 [K11251]
* H2AC13 (100157763): histone H2A type 1-H [K11251]
* H2AC7 (100158121): histone H2A type 1 [K11251]
* H2AZ2 (100512448): histone H2A.V [K11251]
* MACROH2A1 (100512769): core histone macro-H2A.1 isoform 1 [K11251]
* H2AB1 (100517800): histone H2A-Bbd type 2/3 [K11251]
* H2AL1Q (100520991): histone H2A-Bbd type 1-like [K11251]
* H2AX (100522201): histone H2AX [K11251]
* H2AB2 (100620620): proline-rich proteoglycan 2 isoform X1 [K11251]
* H2AC25 (100621538): histone H2A type 3 [K11251]
* H2AC17 (100622387): histone H2A type 1 [K11251]
* H2AC19 (100624086): histone H2A type 2-A-like [K11251]
* 100624295: histone H2A-Bbd type 1-like [K11251]
* H2AJ (100625850): histone H2A.J [K11251]
* MACROH2A2 (100738475): core histone macro-H2A.2 [K11251]
* H2AC18 (102159655): histone H2A type 2-A-like [K11251]
* H2AC20 (106510170): histone H2A type 2-C [K11251]
* H2AC6 (110261482): histone H2A type 1-C [K11251]
* H2AC4 (110261483): histone H2A type 1 [K11251]
* H2AC10 (110261665): histone H2A type 1 [K11251]
* H2AC11 (110261666): histone H2A type 1 [K11251]
* H2AC12 (110261668): histone H2A type 1-H [K11251]
* H2BC1 (100152135): histone H2B type 1-A-like [K11252]
* H2BC2 (100152878): histone H2B type 1-A [K11252]
* 100155404: uncharacterized protein LOC100155404 [K11252]
* H2BC6 (100156127): LOW QUALITY PROTEIN: histone H2B type 1-M [K11252]
* H2BC14 (100156932): LOW QUALITY PROTEIN: histone H2B type 1 [K11252]
* H2BC8 (100156937): histone H2B type 1 [K11252]
* H2BC5 (100157327): histone H2B type 1-D [K11252]
* H2BC16 (100512420): LOW QUALITY PROTEIN: histone H2B type 1-K [K11252]
* H2BC26 (100515302): histone H2B type 3-B [K11252]
* H2BL1 (100519930): histone H2B subacrosomal variant-like [K11252]
* H2BC15 (100621915): histone H2B type 1-N [K11252]
* H2BC19 (100738744): histone H2B type 2-E [K11252]
* H2BC21 (100738859): histone H2B type 2-E [K11252]
* H2BK1 (102160938): late histone H2B.L4-like [K11252]
* H2BC20 (102162202): histone H2B type 2-E [K11252]
* H2BC18 (110255273): histone H2B type 2-F [K11252]
* H2BC3 (110261486): histone H2B type 1-B [K11252]
* H2BC10 (110261663): histone H2B type 1 [K11252]
* H2BC9 (110261669): histone H2B type 1 [K11252]
* H2BC11 (110261670): histone H2B type 1-J [K11252]
* H2BC13 (110261671): LOW QUALITY PROTEIN: histone H2B type 1-H-like [K11252]
* H2BC12 (110261672): histone H2B type 1-K [K11252]
* H3C4 (100154511): histone H3.1 [K11253]
* H3C14 (100156741): histone H3.2 [K11253]
* H3-3B (100521680): histone H3.3 [K11253]
* H4C12 (100525821): LOW QUALITY PROTEIN: uncharacterized protein LOC100525821 [K11253]
* 100627410: histone H3.3-like [K11253]
* H3C15 (102161782): histone H3 [K11253]
* H3C6 (106504121): histone H3.1 [K11253]
* H3C12 (110261664): histone H3.1 [K11253]
* 110261735: uncharacterized protein LOC110261735 [K11253]
* H3-3A (396970): histone H3.3 [K11253]
* H4C11 (100158117): LOW QUALITY PROTEIN: histone H4 [K11254]
* H4C14 (100621389): histone H4 [K11254]
* H4C3 (110261477): histone H4 [K11254]
* H4C6 (110261487): histone H4 [K11254]
* H4C8 (110261673): histone H4 [K11254]
* H4C9 (110261674): histone H4 [K11254]
* H4C20 (110261675): histone H4 [K11254]
* HAT1 (100622317): LOW QUALITY PROTEIN: histone acetyltransferase type B catalytic subunit [K11303; EC 2.3.1.48]
* HDAC3 (100511372): histone deacetylase 3 [K11404; EC 3.5.1.98]
* HDAC8 (100625846): histone deacetylase 8 isoform X1 [K11405; EC 3.5.1.98]
* HDAC5 (100515165): histone deacetylase 5 isoform X1 [K11406; EC 3.5.1.98]
* HDAC4 (100624050): histone deacetylase 4 isoform X1 [K11406; EC 3.5.1.98]
* HDAC6 (100621798): histone deacetylase 6 isoform X2 [K11407; EC 3.5.1.98]
* HDAC7 (100627559): LOW QUALITY PROTEIN: histone deacetylase 7 [K11408; EC 3.5.1.98]
* HDAC9 (100523163): histone deacetylase 9 isoform X1 [K11409; EC 3.5.1.98]
* HDAC11 (100515581): histone deacetylase 11 isoform X1 [K11418; EC 3.5.1.98]
* SLC29A3 (100153166): equilibrative nucleoside transporter 3 [K15014]
* SLC29A2 (100518596): equilibrative nucleoside transporter 2 isoform X4 [K15014]
* SLC29A1 (396631): equilibrative nucleoside transporter 1 isoform X5 [K15014]
* PPP1R1B (100736966): protein phosphatase 1 regulatory subunit 1B isoform X1 [K15494]
* PDYN (445529): proenkephalin-B preproprotein [K15840]
* PKIA (397408): cAMP-dependent protein kinase inhibitor alpha [K15985]
* SHC2 (110259382): SHC-transforming protein 2 [K17447]
* SHC3 (102164918): SHC-transforming protein 3 isoform X1 [K17448]
* SHC4 (100526147): SHC-transforming protein 4 isoform X1 [K17449]
* HDAC10 (100518786): histone deacetylase 10 isoform X2 [K18671; EC 3.5.1.98]
